Path2Models BMID000000141332: Reactions with no subsystem (part 2 of 4)
Organism: Sulfurihydrogenibium sp. (strain YO3AOP1)
492 reactions and 272 genes.

119. GTP:GTP guanylyltransferase (MNXR8828_i), EC 2.7.7.65
   2 diphosphate(3-) + c-di-GMP(2-) <=> 2 GTP  (intracellular)
   Genes: MetaCyc_GI6I_131_MONOMER or MetaCyc_GI6I_245_MONOMER or MetaCyc_GI6I_762_MONOMER or MetaCyc_GI6I_1526_MONOMER or MetaCyc_GI6I_1611_MONOMER or MetaCyc_GI6I_1653_MONOMER or MetaCyc_GI6I_1826_MONOMER

120. MNXR20176_i, EC 6.3.4.15
   a biotinylated [BCCP monomer] + diphosphate(3-) + AMP <=> a [biotin-carboxyl-carrier protein monomer] + ATP + biotin  (intracellular)
   Genes: MetaCyc_GI6I_820_MONOMER

121. MNXR24844_i, EC 2.7.7.72
   ATP + a tRNA precursor + 2 CTP(3-) <=> 3 diphosphate(3-) + a tRNA containing a 3' CCA end  (intracellular)
   Genes: MetaCyc_GI6I_1195_MONOMER

122. MNXR21418_i, EC 2.7.7.80
   a carboxy-adenylated small subunit of molybdopterin synthase + diphosphate(3-) <=> a small subunit of molybdopterin synthase + ATP  (intracellular)

123. MNXR63502_i, EC 2.7.7.75
   H(+) + ATP + molybdopterin(3-) <=> diphosphate(3-) + adenylyl-molybdopterin  (intracellular)
   Genes: MetaCyc_GI6I_69_MONOMER

124. adenylyl-molybdopterin:molybdate molybdate transferase (AMP-forming) (MNXR61222_i), EC 2.10.1.1
   H(+) + molybdic acid + adenylyl-molybdopterin <=> 3 H(+) + AMP + H2O + MoO2-molybdopterin cofactor  (intracellular)
   Genes: MetaCyc_GI6I_606_MONOMER

125. MNXR63860_i, EC 2.7.7.77
   H(+) + MoO2-molybdopterin cofactor + GTP <=> diphosphate(3-) + Mo(VI)-molybdopterin guanine dinucleotide  (intracellular)
   Genes: MetaCyc_GI6I_1499_MONOMER

126. MNXR14612_i, EC 2.7.7.48, 2.7.7.6
   diphosphate(3-) + RNA <=> RNA + ribonucleoside triphosphate  (intracellular)
   Genes: MetaCyc_GI6I_272_MONOMER or MetaCyc_GI6I_306_MONOMER or MetaCyc_GI6I_307_MONOMER

127. MNXR17217_i, EC 2.7.7.56, 2.7.7.8
   RNA + ribonucleoside diphosphate <=> RNA + phosphate  (intracellular)
   Genes: MetaCyc_GI6I_827_MONOMER or MetaCyc_GI6I_546_MONOMER

128. MNXR61660_i, EC 3.1.27.1, 3.1.27.5
   RNA + H2O <=> a 3' phosphooligonucleotide + nucleoside 3'-phosphate  (intracellular)
   Genes: MetaCyc_GI6I_20_MONOMER

129. ATP:nucleoside-diphosphate phosphotransferase (MNXR8314_i), EC 2.7.4.6
   H(+) + ATP + ribonucleoside diphosphate <=> ribonucleoside triphosphate + ADP  (intracellular)
   Genes: MetaCyc_GI6I_78_MONOMER

130. MNXR63715_i, EC 2.5.1.39
   4-hydroxybenzoate + all-trans-Heptaprenyl diphosphate <=> diphosphate(3-) + 3-heptaprenyl-4-hydroxybenzoate  (intracellular)
   Genes: MetaCyc_GI6I_1540_MONOMER

131. MNXR56197_i, EC 2.5.1.39
   H(+) + diphosphate(3-) + 3-decaprenyl-4-hydroxybenzoate <=> 4-hydroxybenzoate + all-trans-decaprenyl diphosphate  (intracellular)
   Genes: MetaCyc_GI6I_1540_MONOMER

132. MNXR21421_i, EC 2.5.1.39
   4-hydroxybenzoate + a polyisoprenyl diphosphate <=> diphosphate(3-) + a 4-hydroxy-3-polyprenylbenzoate  (intracellular)
   Genes: MetaCyc_GI6I_1540_MONOMER

133. MNXR62071_i, EC 2.7.7.19
   ATP + messenger RNA <=> diphosphate(3-) + messenger RNA  (intracellular)
   Genes: MetaCyc_GI6I_1089_MONOMER or MetaCyc_GI6I_1530_MONOMER

134. diphosphate phosphohydrolase (MNXR4373_i), EC 3.6.1.1
   H(+) + 2 phosphate <=> diphosphate(3-) + H2O  (intracellular)
   Genes: MetaCyc_GI6I_972_MONOMER

135. Deoxynucleoside triphosphate:DNA deoxynucleotidyltransferase (MNXR59141_i), EC 2.7.7.31, 2.7.7.49, 2.7.7.7
   2'-deoxyribonucleoside triphosphate + DNA <=> diphosphate(3-) + DNA  (intracellular)
   Genes: MetaCyc_GI6I_186_MONOMER or MetaCyc_GI6I_424_MONOMER or MetaCyc_GI6I_1257_MONOMER or MetaCyc_GI6I_625_MONOMER or MetaCyc_GI6I_656_MONOMER or MetaCyc_GI6I_1006_MONOMER or MetaCyc_GI6I_1416_MONOMER or MetaCyc_GI6I_1487_MONOMER

136. MNXR36846_i, EC 3.1.11.2
   DNA <=> DNA + a nucleoside monophosphate  (intracellular)
   Genes: MetaCyc_GI6I_1660_MONOMER

137. MNXR38001_i, EC 3.1.13.5
   a tRNA precursor with a 5' extension and a short 3' extension <=> a tRNA precursor with a 5' extension + a nucleoside monophosphate  (intracellular)

138. MNXR37944_i, EC 3.1.13.1
   a tRNA precursor with a 5' extension and a long 3' trailer <=> a tRNA precursor with a 5' extension + a nucleoside monophosphate  (intracellular)
   Genes: MetaCyc_GI6I_1139_MONOMER

139. MNXR37999_i, EC 2.7.7.56
   ribonucleoside diphosphate + a tRNA precursor with a 5' extension <=> a tRNA precursor with a 5' extension and a short 3' extension + phosphate  (intracellular)
   Genes: MetaCyc_GI6I_546_MONOMER

140. MNXR37998_i, EC 3.1.13.1
   a tRNA precursor with a 5' extension and a long 3' trailer <=> a tRNA precursor with a 5' extension and a short 3' extension + a nucleoside monophosphate  (intracellular)
   Genes: MetaCyc_GI6I_20_MONOMER or MetaCyc_GI6I_1139_MONOMER

141. MNXR24313_i, EC 3.1.26.12
   a polycistronic tRNA precursor <=> a tRNA precursor with a 5' extension and a short 3' extension + a polycistronic tRNA precursor  (intracellular)
   Genes: MetaCyc_GI6I_20_MONOMER

142. MNXR19665_i, EC 3.1.26.5
   a tRNA precursor with a 5' extension and a short 3' extension <=> a single-stranded RNA + a tRNA precursor with a short 3' extension  (intracellular)
   Genes: MetaCyc_GI6I_20_MONOMER or MetaCyc_GI6I_1017_MONOMER

143. MNXR19661_i, EC 3.1.26.12
   RNase E degradation substrate mRNA <=> a single-stranded RNA  (intracellular)
   Genes: MetaCyc_GI6I_20_MONOMER

144. MNXR24321_i, EC 3.1.26.12
   RNase E mRNA processing substrate <=> RNase E processing product mRNA + a single-stranded RNA  (intracellular)
   Genes: MetaCyc_GI6I_20_MONOMER

145. MNXR24322_i, EC 3.1.26.12
   5S rRNA + 2 a single-stranded RNA <=> 9S rRNA  (intracellular)
   Genes: MetaCyc_GI6I_20_MONOMER

146. MNXR24308_i, EC 3.1.26.5
   a tRNA precursor with a 5' extension <=> a single-stranded RNA + an uncharged tRNA  (intracellular)
   Genes: MetaCyc_GI6I_20_MONOMER

147. MNXR24323_i, EC 3.1.26.12
   RNase G degradation substrate mRNA <=> 2 a single-stranded RNA  (intracellular)
   Genes: MetaCyc_GI6I_20_MONOMER

148. MNXR19663_i, EC 3.1.26.3
   RNase III mRNA processing substrate <=> RNase III processing product mRNA + 2 a single-stranded RNA  (intracellular)
   Genes: MetaCyc_GI6I_20_MONOMER or MetaCyc_GI6I_1725_MONOMER

149. MNXR38002_i, EC 3.1.13.5
   a tRNA precursor with a short 3' extension <=> an uncharged tRNA + a nucleoside monophosphate  (intracellular)

150. MNXR38000_i, EC 2.7.7.56
   ribonucleoside diphosphate + an uncharged tRNA <=> a tRNA precursor with a short 3' extension + phosphate  (intracellular)
   Genes: MetaCyc_GI6I_546_MONOMER

151. 5'-ribonucleotide phosphohydrolase (MNXR36394_i), EC 3.1.3.31, 3.1.3.5
   H2O + a nucleoside monophosphate <=> ribonucleoside + phosphate  (intracellular)
   Genes: MetaCyc_GI6I_1293_MONOMER

152. MNXR61655_i, EC 3.1.26.4
   H2O + a RNA-DNA hybrid <=> DNA + a nucleoside monophosphate  (intracellular)
   Genes: MetaCyc_GI6I_255_MONOMER or MetaCyc_GI6I_196_MONOMER

153. MNXR38004_i, EC 3.1.13.1
   a nucleoside monophosphate <=> mutated tRNA  (intracellular)
   Genes: MetaCyc_GI6I_1139_MONOMER

154. MNXR36848_i, EC 3.1.13.1
   a nucleoside monophosphate <=> RNase II degradation substrate mRNA  (intracellular)
   Genes: MetaCyc_GI6I_20_MONOMER or MetaCyc_GI6I_1139_MONOMER

155. MNXR37948_i, EC 3.1.11.-
   DNA <=> a nucleoside monophosphate  (intracellular)
   Genes: MetaCyc_GI6I_1257_MONOMER

156. MNXR61647_i, EC 3.1.21.7
   H2O + DNA <=> a 5'-phospho terminated DNA + a 3'-hydroxy terminated DNA  (intracellular)
   Genes: MetaCyc_GI6I_107_MONOMER

157. MNXR61938_i, EC 6.5.1.2
   DNA + NAD(+) + (deoxynucleotides)(m) <=> AMP + beta-nicotinamide D-ribonucleotide + (deoxynucleotides)(m)  (intracellular)
   Genes: MetaCyc_GI6I_1482_MONOMER

158. MNXR24306_i, EC 3.1.26.12
   a polycistronic tRNA precursor <=> a polycistronic tRNA precursor + a tRNA precursor with a 5' extension and a long 3' trailer  (intracellular)
   Genes: MetaCyc_GI6I_20_MONOMER

159. MNXR24870_i, EC 2.7.7.59
   diphosphate(3-) + a uridylylated PII protein <=> a PII protein + UTP (3-)  (intracellular)
   Genes: MetaCyc_GI6I_949_MONOMER

160. MNXR24364_i
   H2O + an oxidized flavodoxin + dUTP(3-) <=> UTP (3-) + a reduced flavodoxin  (intracellular)

161. MNXR24366_i
   H2O + dGTP(3-) + an oxidized flavodoxin <=> a reduced flavodoxin + GTP  (intracellular)

162. MNXR24363_i
   H2O + dCTP(3-) + an oxidized flavodoxin <=> a reduced flavodoxin + CTP(3-)  (intracellular)

163. MNXR24365_i
   H2O + dATP + an oxidized flavodoxin <=> ATP + a reduced flavodoxin  (intracellular)

164. RXN-13837
   7-oxoheptanoyl-[acyl-carrier-protein]: + an oxidized flavodoxin + H2O <=> a pimelyl-[acp] + a reduced flavodoxin + H(+)  (intracellular)

165. MNXR21513_i, EC 3.1.1.85
   H(+) + a pimelyl-[acp] + methanol <=> a pimelyl-[acp] methyl ester + H2O  (intracellular)

166. MNXR21512_i, EC 1.3.1.10
   H(+) + an enoylpimelyl-[acp] methyl ester + NADPH <=> a pimelyl-[acp] methyl ester + NADP(+)  (intracellular)

167. MNXR64059_i, EC 1.1.1.100
   H(+) + a cis,cis-delta19,37-3-oxo-C56:2-[acp] + NADPH <=> a cis,cis-delta19,37-3-hydroxy-C56:2-[acp] + NADP(+)  (intracellular)
   Genes: MetaCyc_GI6I_1722_MONOMER

168. MNXR64051_i, EC 1.1.1.100
   H(+) + a cis-delta15-3-oxo-C34:1-[acp] + NADPH <=> a cis-delta15-3-hydroxyC34:1-[acp] + NADP(+)  (intracellular)
   Genes: MetaCyc_GI6I_1722_MONOMER

169. MNXR64039_i, EC 1.1.1.100
   H(+) + a cis-delta13-3-oxo-C32:1-[acp] + NADPH <=> a cis-delta13-3-hydroxyC32:1-[acp] + NADP(+)  (intracellular)
   Genes: MetaCyc_GI6I_1722_MONOMER

170. MNXR23888_i, EC 1.1.1.100
   H(+) + a 3-oxo-petroslinoyl-[acp] + NADPH <=> a (R)-3-hydroxypetroselinoyl-[acp] + NADP(+)  (intracellular)
   Genes: MetaCyc_GI6I_1722_MONOMER

171. MNXR23889_i, EC 4.2.1.-
   a petrosel-2-enoyl-[acp] + H2O <=> a (R)-3-hydroxypetroselinoyl-[acp]  (intracellular)

172. MNXR21506_i, EC 1.1.1.100
   H(+) + a 3-oxo-glutaryl-[acp] methyl ester + NADPH <=> a 3R-hydroxyglutaryl-[acp] methyl ester + NADP(+)  (intracellular)
   Genes: MetaCyc_GI6I_1722_MONOMER

173. MNXR21507_i, EC 4.2.1.59
   a 3R-hydroxyglutaryl-[acp] methyl ester <=> an enoylglutaryl-[acp] methyl ester + H2O  (intracellular)

174. MNXR21508_i, EC 1.3.1.10
   H(+) + an enoylglutaryl-[acp] methyl ester + NADPH <=> a glutaryl-[acp] methyl ester + NADP(+)  (intracellular)

175. MNXR37413_i, EC 2.3.1.41
   a 3-oxo-pimelyl-[acp] methyl ester + CO(2) + holo-[acyl-carrier protein] <=> a glutaryl-[acp] methyl ester + a malonyl-[acp]  (intracellular)
   Genes: MetaCyc_GI6I_861_MONOMER

176. MNXR64018_i, EC 2.3.1.41
   a cis-delta19-C38:1-[acp] + a malonyl-[acp] <=> a cis-delta21-3-oxo-C40:1-[acp] + CO(2) + holo-[acyl-carrier protein]  (intracellular)
   Genes: MetaCyc_GI6I_861_MONOMER

177. MNXR64043_i, EC 1.1.1.100
   H(+) + a cis-delta21-3-oxo-C40:1-[acp] + NADPH <=> a cis-delta21-3-hydroxyC40:1-[acp] + NADP(+)  (intracellular)
   Genes: MetaCyc_GI6I_1722_MONOMER

178. MNXR64079_i, EC 1.1.1.100
   H(+) + a cis,cis-delta17,29-3-oxo-C48:2-[acp] + NADPH <=> a cis,cis-delta17,29-3-hydroxyC48:2-[acp] + NADP(+)  (intracellular)
   Genes: MetaCyc_GI6I_1722_MONOMER

179. MNXR64035_i, EC 1.1.1.100
   H(+) + a cis-delta9-3-oxo-C28:1-[acp] + NADPH <=> a cis-delta9-3-hydroxyC28:1-[acp] + NADP(+)  (intracellular)
   Genes: MetaCyc_GI6I_1722_MONOMER

180. MNXR64021_i, EC 1.1.1.100
   H(+) + a cis-delta11-3-oxo-C30:1-[acp] + NADPH <=> a cis-delta11-3-hydroxyC30:1-[acp] + NADP(+)  (intracellular)
   Genes: MetaCyc_GI6I_1722_MONOMER

181. MNXR23882_i, EC 1.1.1.100
   H(+) + NADPH + a 3-oxo-palmitoyl-[acp] <=> an (R)-3-hydroxypalmitoyl-[acp] + NADP(+)  (intracellular)
   Genes: MetaCyc_GI6I_1722_MONOMER

182. MNXR20008_i, EC 4.2.1.59
   H2O + a trans hexadecenoyl-[acp] <=> an (R)-3-hydroxypalmitoyl-[acp]  (intracellular)

183. MNXR64012_i, EC 1.1.1.100
   H(+) + a cis-delta19-3-oxo-C38:1-[acp] + NADPH <=> a cis-delta19-3-hydroxyC38:1-[acp] + NADP(+)  (intracellular)
   Genes: MetaCyc_GI6I_1722_MONOMER

184. MNXR64031_i, EC 1.1.1.100
   H(+) + a cis,cis-delta13,25-3-oxo-C44:2-[acp] + NADPH <=> a cis,cis-delta13,25-3-hydroxyC44:2-[acp] + NADP(+)  (intracellular)
   Genes: MetaCyc_GI6I_1722_MONOMER

185. MNXR23892_i, EC 1.1.1.100
   H(+) + a 3-oxo-cis-vaccenoyl-[acp] + NADPH <=> a (R)-3-hydroxy-cis-vaccenoyl-[acp] + NADP(+)  (intracellular)
   Genes: MetaCyc_GI6I_1722_MONOMER

186. MNXR23893_i, EC 4.2.1.59
   a (R)-3-hydroxy-cis-vaccenoyl-[acp] <=> a cis-vaccen-2-enoyl-[acp] + H2O  (intracellular)

187. MNXR20965_i, EC 1.1.1.100
   H(+) + a 3-oxo-cis-Δ7-tetradecenoyl-[acp] + NADPH <=> a 3R-hydroxy cis Δ7-tetradecenoyl-[acp] + NADP(+)  (intracellular)
   Genes: MetaCyc_GI6I_1722_MONOMER

188. MNXR20966_i, EC 4.2.1.59
   a 3R-hydroxy cis Δ7-tetradecenoyl-[acp] <=> a trans-Δ3-cis-Δ7-tetradecenoyl-[acp] + H2O  (intracellular)

189. MNXR64091_i, EC 1.1.1.100
   H(+) + a cis,cis-delta19,31-3-oxo-C50:2-[acp] + NADPH <=> a cis,cis-delta19,31-3-hydroxyC50:2-[acp] + NADP(+)  (intracellular)
   Genes: MetaCyc_GI6I_1722_MONOMER

190. MNXR64085_i, EC 1.1.1.100
   H(+) + a cis,cis-delta11,29-3-oxo-C48:2-[acp] + NADPH <=> a cis,cis-delta11,29-3-hydroxy C48:2-[acp] + NADP(+)  (intracellular)
   Genes: MetaCyc_GI6I_1722_MONOMER

191. MNXR64074_i, EC 1.1.1.100
   H(+) + a cis,cis-delta21,39-3-oxo-C58:2-[acp] + NADPH <=> a cis,cis-delta21,39-3-hydroxyC58:2-[acp] + NADP(+)  (intracellular)
   Genes: MetaCyc_GI6I_1722_MONOMER

192. MNXR64040_i, EC 1.1.1.100
   H(+) + a cis,cis-delta7,19-3-oxo-C38:2-[acp] + NADPH <=> a cis,cis-delta7,19-3-hydroxyC38:2-[acp] + NADP(+)  (intracellular)
   Genes: MetaCyc_GI6I_1722_MONOMER

193. MNXR21510_i, EC 1.1.1.100
   H(+) + a 3-oxo-pimelyl-[acp] methyl ester + NADPH <=> a 3R-hydroxypimelyl-[acp] methyl ester + NADP(+)  (intracellular)
   Genes: MetaCyc_GI6I_1722_MONOMER

194. MNXR21511_i, EC 4.2.1.59
   a 3R-hydroxypimelyl-[acp] methyl ester <=> an enoylpimelyl-[acp] methyl ester + H2O  (intracellular)

195. MNXR19616_i, EC 1.1.1.100
   H(+) + NADPH + a 3-oxoacyl-[acp] <=> NADP(+) + a (3R)-3-hydroxyacyl-[acyl-carrier protein]  (intracellular)
   Genes: MetaCyc_GI6I_1722_MONOMER

196. MNXR19611_i, EC 4.2.1.59
   H2O + a trans-2-enoyl-[acyl-carrier protein] <=> a (3R)-3-hydroxyacyl-[acyl-carrier protein]  (intracellular)
   Genes: MetaCyc_GI6I_1541_MONOMER

197. MNXR64024_i, EC 1.1.1.100
   H(+) + a cis,cis-delta5,23-3-oxo-C42:2-[acp] + NADPH <=> a cis,cis-delta5,23-3-hydroxyC42:2-[acp] + NADP(+)  (intracellular)
   Genes: MetaCyc_GI6I_1722_MONOMER

198. MNXR64017_i, EC 1.1.1.100
   H(+) + a cis,cis-delta15,33-3-oxo-C52:2-[acp] + NADPH <=> a cis,cis-delta15,33-3-hydroxy C52:2-[acp] + NADP(+)  (intracellular)
   Genes: MetaCyc_GI6I_1722_MONOMER

199. MNXR23932_i, EC 1.1.1.100
   H(+) + a 3-oxo-stearoyl-[acp] + NADPH <=> a (R)-3-hydroxystearoyl-[acp] + NADP(+)  (intracellular)

200. MNXR23933_i, EC 4.2.1.59
   a trans-octadec-2-enoyl-[acp] + H2O <=> a (R)-3-hydroxystearoyl-[acp]  (intracellular)

201. MNXR64080_i, EC 1.1.1.100
   H(+) + a cis-delta5-3-oxo-C24:1-[acp] + NADPH <=> a cis-delta5-3-hydroxyC24:1-[acp] + NADP(+)  (intracellular)

202. MNXR64056_i, EC 1.1.1.100
   H(+) + a cis,cis-delta7,25-3-oxo-C44:2-[acp] + NADPH <=> a cis,cis-delta7,25-3-hydroxyC44:2-[acp] + NADP(+)  (intracellular)
   Genes: MetaCyc_GI6I_1722_MONOMER

203. MNXR62742_i, EC 1.1.1.100
   H(+) + NADPH + a 3-oxo-docosapentaenoyl [acp] <=> NADP(+) + 3R-hydroxy-docosapentaenoyl [acp]  (intracellular)

204. MNXR20969_i, EC 1.1.1.100
   H(+) + a 3-oxo-cis-Δ9-hexadecenoyl-[acp] + NADPH <=> a 3R-hydroxy cis Δ9-hexadecenoyl-[acp] + NADP(+)  (intracellular)

205. MNXR20970_i, EC 4.2.1.59
   a 3R-hydroxy cis Δ9-hexadecenoyl-[acp] <=> a trans-Δ3-cis-Δ9-hexadecenoyl-[acp] + H2O  (intracellular)

206. MNXR23864_i, EC 1.1.1.100
   H(+) + NADPH + a 3-oxo-hexanoyl-[acp] <=> an (R)-3-hydroxyhexanoyl-[acp] + NADP(+)  (intracellular)

207. MNXR23865_i, EC 4.2.1.59
   H2O + a trans hex-2-enoyl-[acp] <=> an (R)-3-hydroxyhexanoyl-[acp]  (intracellular)

208. MNXR64086_i, EC 1.1.1.100
   H(+) + a cis-delta17-3-oxo-C36:1-[acp] + NADPH <=> a cis-delta17-3-hydroxyC36:1-[acp] + NADP(+)  (intracellular)

209. MNXR62733_i, EC 1.1.1.100
   H(+) + NADPH + 3-oxo-eicosatrienoyl-CoA <=> NADP(+) + 3-hydroxy-eicosatrienoyl-CoA  (intracellular)
   Genes: MetaCyc_GI6I_1722_MONOMER

210. MNXR23861_i, EC 1.1.1.100
   H(+) + NADPH + an acetoacetyl-[acp] <=> NADP(+) + a (R)-3-hydroxybutanoyl-[acp]  (intracellular)
   Genes: MetaCyc_GI6I_1722_MONOMER

211. MNXR20006_i, EC 4.2.1.59
   H2O + a crotonyl-[acp] <=> a (R)-3-hydroxybutanoyl-[acp]  (intracellular)

212. MNXR62989_i, EC 1.1.1.100
   H(+) + NADPH + 3-oxo-docosapentaenoyl-CoA <=> NADP(+) + 3-hydroxy-docosapentaenoyl-CoA  (intracellular)
   Genes: MetaCyc_GI6I_1722_MONOMER

213. RXN-14014
   (4S)-4-hydroxy-2,3,4,5-tetrahydro-(2S)-dipicolinate + NADPH + H(+) <=> (S)-2,3,4,5-tetrahydrodipicolinate(2-) + NADP(+) + H2O  (intracellular)
   Genes: MetaCyc_GI6I_1633_MONOMER

214. NADPH:quinone oxidoreductase (MNXR60400_i), EC 1.6.5.10, 1.6.5.2
   H(+) + a quinone + NADPH <=> a quinol + NADP(+)  (intracellular)
   Genes: MetaCyc_GI6I_632_MONOMER

215. MNXR37177_i, EC 1.1.5.4
   a quinone + (S)-malate <=> a quinol + oxaloacetate  (intracellular)
   Genes: MetaCyc_GI6I_648_MONOMER

216. MNXR52452_i, EC 1.1.5.4
   a menaquinol + oxaloacetate <=> a menaquinone + (S)-malate  (intracellular)

217. MNXR63934_i, EC 1.3.5.3
   protoporphyrinogen(2-) + 3 a menaquinone <=> 3 a menaquinol + Protoporphyrin  (intracellular)

218. MNXR52112_i, EC 1.3.5.4
   succinate(2-) + a menaquinone <=> a menaquinol + fumarate(2-)  (intracellular)
   Genes: MetaCyc_GI6I_257_MONOMER

219. MNXR63898_i, EC 1.12.99.6
   2 H(+) + H2 + a menaquinone <=> 2 H(+) + a menaquinol  (intracellular)
   Genes: MetaCyc_GI6I_728_MONOMER

220. MNXR62553_i, EC 1.7.5.2
   H2O + dinitrogen oxide + a menaquinone <=> 2 nitric oxide + a menaquinol  (intracellular)
   Genes: MetaCyc_GI6I_495_MONOMER

221. MNXR52426_i, EC 1.7.5.1
   2 H(+) + nitrite + H2O + a menaquinone <=> 2 H(+) + nitrate + a menaquinol  (intracellular)
   Genes: MetaCyc_GI6I_461_MONOMER

222. MNXR62049_i, EC 1.9.6.1
   nitrite + ferricytochrome <=> nitrate + ferrocytochrome  (intracellular)
   Genes: MetaCyc_GI6I_461_MONOMER

223. MNXR62051_i, EC 1.7.2.1
   H2O + nitric oxide + ferricytochrome c <=> 2 H(+) + nitrite + a reduced c-type cytochrome  (intracellular)

224. MNXR61914_i, EC 1.9.3.1
   2 H2O + 4 ferricytochrome c <=> 4 a reduced c-type cytochrome + dioxygen  (intracellular)
   Genes: MetaCyc_GI6I_166_MONOMER or MetaCyc_GI6I_167_MONOMER

225. MNXR62554_i, EC 1.7.2.4
   H2O + 2 ferricytochrome c + dinitrogen <=> 2 H(+) + 2 a reduced c-type cytochrome + dinitrogen oxide  (intracellular)

226. MNXR63083_i, EC 1.7.2.-
   3 H(+) + a reduced c-type cytochrome + nitric oxide <=> ferricytochrome c + hydroxylamine  (intracellular)

227. MNXR61976_i, EC 1.7.2.-
   H2O + 2 ferricytochrome c + hydroxylamine <=> 5 H(+) + nitrite + 2 a reduced c-type cytochrome  (intracellular)

228. MNXR61915_i, EC 1.11.1.5
   2 H2O + 2 ferricytochrome c <=> 2 a reduced c-type cytochrome + hydrogen peroxide  (intracellular)
   Genes: MetaCyc_GI6I_809_MONOMER

229. MNXR62050_i, EC 1.7.2.5
   H2O + 2 ferricytochrome c + dinitrogen oxide <=> 2 H(+) + 2 a reduced c-type cytochrome + 2 nitric oxide  (intracellular)
   Genes: MetaCyc_GI6I_495_MONOMER

230. MNXR61471_i, EC 1.7.2.2
   7 H(+) + nitrite + 6 a reduced c-type cytochrome <=> NH4(+) + 2 H2O + 6 ferricytochrome c  (intracellular)

231. MNXR63084_i
   a reduced c-type cytochrome + an oxidized cytochrome c554 <=> a reduced cytochrome c554 + ferricytochrome c  (intracellular)

232. MNXR61920_i, EC 1.1.2.4
   2 H(+) + 2 a reduced c-type cytochrome + pyruvate <=> 2 ferricytochrome c + (R)-lactate  (intracellular)
   Genes: MetaCyc_GI6I_1361_MONOMER

233. MNXR62931_i, EC 1.4.3.19
   H(+) + 2-iminoacetate + H2O <=> NH4(+) + glyoxylate  (intracellular)

234. sarcosine:oxygen oxidoreductase (deaminating) (MNXR8029_i), EC 1.4.3.19
   H2O + sarcosine + dioxygen <=> hydrogen peroxide + methylammonium + glyoxylate  (intracellular)
   Genes: MetaCyc_GI6I_782_MONOMER

235. N-ethylglycine:oxygen oxidoreductase (deaminating) (MNXR8030_i), EC 1.4.3.19
   H2O + N-ethylglycine zwitterion + dioxygen <=> hydrogen peroxide + glyoxylate + ethylamine  (intracellular)
   Genes: MetaCyc_GI6I_782_MONOMER

236. D-alanine:oxygen oxidoreductase (deaminating) (MNXR1423_i), EC 1.4.3.19, 1.4.3.3
   NH4(+) + hydrogen peroxide + pyruvate <=> D-alanine zwitterion + H2O + dioxygen  (intracellular)
   Genes: MetaCyc_GI6I_782_MONOMER

237. MNXR62278_i, EC 3.4.16.4
   H(+) + a peptidoglycan with D,D cross-link (S. aureus) + 4 D-alanine zwitterion + Undecaprenyl diphosphate <=> 2 a peptidoglycan dimer (S. aureus) + 3 H2O  (intracellular)
   Genes: MetaCyc_GI6I_633_MONOMER

238. MNXR62347_i, EC 2.4.1.129
   H(+) + a peptidoglycan dimer (S. aureus) + Undecaprenyl diphosphate <=> 2 undecaprenyldiphospho-N-acetyl-(N-acetylglucosaminyl)muramoyl-L-alanyl-D-isoglutaminyl-(glycyl)5-L-lysyl-D-alanyl-D-alanine  (intracellular)
   Genes: MetaCyc_GI6I_110_MONOMER or MetaCyc_GI6I_786_MONOMER or MetaCyc_GI6I_1377_MONOMER

239. MNXR19851_i, EC 3.4.16.4
   D-alanine zwitterion + a N-acetylglucosamine--N-acetylmuramyl-(tetrapeptide) pyrophosphoryl-undecaprenol <=> a lipid II + H2O  (intracellular)
   Genes: MetaCyc_GI6I_633_MONOMER

240. MNXR62358_i, EC 3.4.16.4
   H(+) + a peptidoglycan with D,D cross-link (E. faecium) + 4 D-alanine zwitterion + Undecaprenyl diphosphate <=> 2 a peptidoglycan dimer (E. faeciums) + 3 H2O  (intracellular)
   Genes: MetaCyc_GI6I_633_MONOMER

241. MNXR62357_i, EC 2.4.1.129
   H(+) + a peptidoglycan dimer (E. faeciums) + Undecaprenyl diphosphate <=> 2 N-acetylmuramoyl-L-alanyl-D-isoglutaminyl-N-(β-D-asparaginyl)-L-lysyl-D-alanyl-D-alanine-diphosphoundecaprenyl-N-acetylglucosamine  (intracellular)
   Genes: MetaCyc_GI6I_110_MONOMER or MetaCyc_GI6I_786_MONOMER or MetaCyc_GI6I_1377_MONOMER

242. MNXR62348_i, EC 3.4.16.4
   a peptidoglycan dimer (meso-diaminopimelate containing) + 2 H2O <=> a peptidoglycan with D,D cross-links (meso-diaminopimelate containing) + 2 D-alanine zwitterion + Undecaprenyl diphosphate  (intracellular)
   Genes: MetaCyc_GI6I_633_MONOMER

243. MNXR21182_i
   4 H2O + 2 a peptidoglycan dimer (mycobacteria) <=> H(+) + a peptidoglycan with D,D cross-links (mycobacteria) + 4 D-alanine zwitterion + ω, mono-trans,octa-cis-decaprenyl diphosphate  (intracellular)
   Genes: MetaCyc_GI6I_786_MONOMER

244. MNXR21372_i, EC 2.4.1.-
   H(+) + ω, mono-trans,octa-cis-decaprenyl diphosphate + a peptidoglycan dimer (mycobacteria) <=> 2 N-acetylglucosamine--N-acetylmuramyl-(pentapeptide) pyrophosphoryl-decaprenol  (intracellular)
   Genes: MetaCyc_GI6I_786_MONOMER

245. MNXR62270_i, EC 2.4.1.227
   H(+) + N-acetylglucosamine--N-acetylmuramyl-(pentapeptide) pyrophosphoryl-decaprenol + UDP <=> N-acetylmuramoyl-pentapeptide-diphospho-decaprenol + UDP-N-acetyl-alpha-D-glucosamine(2-)  (intracellular)
   Genes: MetaCyc_GI6I_441_MONOMER

246. MNXR62269_i, EC 2.7.8.-
   UDP-N-acetylmuramoyl-L-alanyl-D-glutamyl-6-carboxy-L-lysyl-D-alanyl-D-alanine + trans,octacis-decaprenyl phosphate <=> N-acetylmuramoyl-pentapeptide-diphospho-decaprenol + UMP(2-)  (intracellular)
   Genes: MetaCyc_GI6I_1080_MONOMER